# Fatty acid elongation - Cryptococcus tetragattii
KEGG pathway cteg00062
Organism: Cryptococcus tetragattii (Eukaryotes > Fungi > Basidiomycetes > Tremellomycetes)
The steps and any description are KEGG's general ones. This genome's genes are matched to them by orthology.
Class: Metabolism > Lipid metabolism

[Fatty acid elongation in mitochondria (module M00085, partly present)]
(1) Acyl-CoA + Acetyl-CoA => 3-Oxoacyl-CoA. Acyl-CoA + Acetyl-CoA <=> CoA + 3-Oxoacyl-CoA (R00391, EC 2.3.1.16). Catalysed by acetyl-CoA acyltransferase 2: I308_101211 (91988069).
(2) 3-Oxoacyl-CoA <=> (3S)-3-Hydroxyacyl-CoA. (3S)-3-Hydroxyacyl-CoA + NAD+ <=> 3-Oxoacyl-CoA + NADH + H+ (R01778, EC 1.1.1.35). Catalysed by 3-hydroxyacyl-CoA dehydrogenase: I308_104779 (91991635).
(3) (3S)-3-Hydroxyacyl-CoA <=> trans-2,3-Dehydroacyl-CoA. (3S)-3-Hydroxyacyl-CoA <=> trans-2,3-Dehydroacyl-CoA + H2O (R02685, EC 4.2.1.17). Catalysed by enoyl-CoA hydratase: I308_104557 (91991413).
(4) trans-2,3-Dehydroacyl-CoA => Acyl-CoA. Reaction R07162. No gene is listed for this step.
(5) From the substrate of step 1: Butanoyl-CoA + Acetyl-CoA => 3-Oxohexanoyl-CoA. Acetyl-CoA + Butanoyl-CoA <=> CoA + 3-Oxohexanoyl-CoA (R01177, EC 2.3.1.16). Catalysed by acetyl-CoA acyltransferase 2: I308_101211.
(6) 3-Oxohexanoyl-CoA <=> (S)-Hydroxyhexanoyl-CoA. (S)-Hydroxyhexanoyl-CoA + NAD+ <=> 3-Oxohexanoyl-CoA + NADH + H+ (R04748, EC 1.1.1.35). Catalysed by 3-hydroxyacyl-CoA dehydrogenase: I308_104779.
(7) (S)-Hydroxyhexanoyl-CoA <=> trans-Hex-2-enoyl-CoA. (S)-Hydroxyhexanoyl-CoA <=> trans-Hex-2-enoyl-CoA + H2O (R04749, EC 4.2.1.17). Catalysed by enoyl-CoA hydratase: I308_104557.
(8) trans-Hex-2-enoyl-CoA => Hexanoyl-CoA. Reaction R06985. No gene is listed for this step.
(9) Hexanoyl-CoA + Acetyl-CoA => 3-Oxooctanoyl-CoA. Hexanoyl-CoA + Acetyl-CoA <=> CoA + 3-Oxooctanoyl-CoA (R04747, EC 2.3.1.16). Catalysed by acetyl-CoA acyltransferase 2: I308_101211.
(10) 3-Oxooctanoyl-CoA <=> (S)-3-Hydroxyoctanoyl-CoA. (S)-3-Hydroxyoctanoyl-CoA + NAD+ <=> 3-Oxooctanoyl-CoA + NADH + H+ (R04745, EC 1.1.1.35). Catalysed by 3-hydroxyacyl-CoA dehydrogenase: I308_104779.
(11) (S)-3-Hydroxyoctanoyl-CoA <=> trans-Oct-2-enoyl-CoA. (S)-3-Hydroxyoctanoyl-CoA <=> trans-Oct-2-enoyl-CoA + H2O (R04746, EC 4.2.1.17). Catalysed by enoyl-CoA hydratase: I308_104557.
(12) trans-Oct-2-enoyl-CoA => Octanoyl-CoA. Reaction R03776. No gene is listed for this step.
(13) Octanoyl-CoA + Acetyl-CoA => 3-Oxodecanoyl-CoA. Octanoyl-CoA + Acetyl-CoA <=> CoA + 3-Oxodecanoyl-CoA (R03778, EC 2.3.1.16). Catalysed by acetyl-CoA acyltransferase 2: I308_101211.
(14) 3-Oxodecanoyl-CoA <=> (S)-Hydroxydecanoyl-CoA. (S)-Hydroxydecanoyl-CoA + NAD+ <=> 3-Oxodecanoyl-CoA + NADH + H+ (R04743, EC 1.1.1.35). Catalysed by 3-hydroxyacyl-CoA dehydrogenase: I308_104779.
(15) (S)-Hydroxydecanoyl-CoA <=> trans-Dec-2-enoyl-CoA. (S)-Hydroxydecanoyl-CoA <=> trans-Dec-2-enoyl-CoA + H2O (R04744, EC 4.2.1.17). Catalysed by enoyl-CoA hydratase: I308_104557.
(16) trans-Dec-2-enoyl-CoA => Decanoyl-CoA. Reaction R04753. No gene is listed for this step.
(17) Decanoyl-CoA + Acetyl-CoA => 3-Oxododecanoyl-CoA. Decanoyl-CoA + Acetyl-CoA <=> CoA + 3-Oxododecanoyl-CoA (R04742, EC 2.3.1.16). Catalysed by acetyl-CoA acyltransferase 2: I308_101211.
(18) 3-Oxododecanoyl-CoA <=> (S)-3-Hydroxydodecanoyl-CoA. (S)-3-Hydroxydodecanoyl-CoA + NAD+ <=> 3-Oxododecanoyl-CoA + NADH + H+ (R04741, EC 1.1.1.35). Catalysed by 3-hydroxyacyl-CoA dehydrogenase: I308_104779.
(19) (S)-3-Hydroxydodecanoyl-CoA <=> 2-trans-Dodecenoyl-CoA. (S)-3-Hydroxydodecanoyl-CoA <=> 2-trans-Dodecenoyl-CoA + H2O (R04170, EC 4.2.1.17). Catalysed by enoyl-CoA hydratase: I308_104557.
(20) 2-trans-Dodecenoyl-CoA => Lauroyl-CoA. Reaction R03856. No gene is listed for this step.
(21) Lauroyl-CoA + Acetyl-CoA => 3-Oxotetradecanoyl-CoA. Lauroyl-CoA + Acetyl-CoA <=> CoA + 3-Oxotetradecanoyl-CoA (R03858, EC 2.3.1.16). Catalysed by acetyl-CoA acyltransferase 2: I308_101211.
(22) 3-Oxotetradecanoyl-CoA <=> (S)-3-Hydroxytetradecanoyl-CoA. (S)-3-Hydroxytetradecanoyl-CoA + NAD+ <=> 3-Oxotetradecanoyl-CoA + NADH (R04739, EC 1.1.1.35). Catalysed by 3-hydroxyacyl-CoA dehydrogenase: I308_104779.
(23) (S)-3-Hydroxytetradecanoyl-CoA <=> trans-Tetradec-2-enoyl-CoA. (S)-3-Hydroxytetradecanoyl-CoA <=> trans-Tetradec-2-enoyl-CoA + H2O (R04740, EC 4.2.1.17). Catalysed by enoyl-CoA hydratase: I308_104557.
(24) trans-Tetradec-2-enoyl-CoA => Tetradecanoyl-CoA. Reaction R03989. No gene is listed for this step.
(25) Tetradecanoyl-CoA + Acetyl-CoA => 3-Oxopalmitoyl-CoA. Tetradecanoyl-CoA + Acetyl-CoA <=> CoA + 3-Oxopalmitoyl-CoA (R03991, EC 2.3.1.16). Catalysed by acetyl-CoA acyltransferase 2: I308_101211.
(26) 3-Oxopalmitoyl-CoA <=> (S)-3-Hydroxyhexadecanoyl-CoA. (S)-3-Hydroxyhexadecanoyl-CoA + NAD+ <=> 3-Oxopalmitoyl-CoA + NADH + H+ (R04737, EC 1.1.1.35). Catalysed by 3-hydroxyacyl-CoA dehydrogenase: I308_104779.
(27) (S)-3-Hydroxyhexadecanoyl-CoA <=> trans-Hexadec-2-enoyl-CoA. (S)-3-Hydroxyhexadecanoyl-CoA <=> trans-Hexadec-2-enoyl-CoA + H2O (R04738, EC 4.2.1.17). Catalysed by enoyl-CoA hydratase: I308_104557.
(28) trans-Hexadec-2-enoyl-CoA => Palmitoyl-CoA. Reaction R01278. No gene is listed for this step.

[Further reactions]
  Palmitoyl-CoA => Hexadecanoic acid. Palmitoyl-CoA + H2O <=> CoA + Hexadecanoic acid (R01274, EC 3.1.2.22). Catalysed by palmitoyl-protein thioesterase: I308_102879 (91989735).
  Very-long-chain 3-oxoacyl-CoA => Very-long-chain (3R)-3-hydroxyacyl-CoA. Very-long-chain (3R)-3-hydroxyacyl-CoA + NADP+ <=> Very-long-chain 3-oxoacyl-CoA + NADPH + H+ (R10826, EC 1.1.1.330). Catalysed by 17beta-estradiol 17-dehydrogenase / very-long-chain 3-oxoacyl-CoA reductase: I308_104605 (91991461).
  Very-long-chain (3R)-3-hydroxyacyl-CoA => Very-long-chain trans-2,3-dehydroacyl-CoA. Very-long-chain (3R)-3-hydroxyacyl-CoA <=> Very-long-chain trans-2,3-dehydroacyl-CoA + H2O (R10827, EC 4.2.1.134). Catalysed by very-long-chain (3R)-3-hydroxyacyl-CoA dehydratase: I308_103455 (91990311).
  Very-long-chain trans-2,3-dehydroacyl-CoA => Long-chain acyl-CoA. Very-long-chain acyl-CoA + NADP+ <=> Very-long-chain trans-2,3-dehydroacyl-CoA + NADPH + H+ (R10828, EC 1.3.1.93). Catalysed by very-long-chain enoyl-CoA reductase: I308_103342 (91990198).
